EMBL GEMs Cellulophaga lytica DSM 7489: Vitamins and Cofactor Biosynthesis
Organism: Cellulophaga lytica DSM 7489
5 reactions and 3 genes.
The model file names no subsystems; reactions are grouped by the subsystem or pathway that their identifiers have in BiGG, VMH, KEGG or MetaCyc, so a group may be only a fragment of its pathway.

1. Acyl Carrier Protein Synthase, EC 3.6.1.-
   Coenzyme A + H2O => 2 H+ + Pantetheine 4'-phosphate + Adenosine 3',5'-bisphosphate  (cytosol)
   Genes: WP_013619786.1

2. Hydroxymethylpyrimidine kinase (CTP)
   4-Amino-5-hydroxymethyl-2-methylpyrimidine + CTP => 4-Amino-2-methyl-5-phosphomethylpyrimidine + CDP + H+  (cytosol)
   Genes: thiD [WP_013622582_1]

3. Hydroxymethylpyrimidine kinase (UTP)
   4-Amino-5-hydroxymethyl-2-methylpyrimidine + UTP => 4-Amino-2-methyl-5-phosphomethylpyrimidine + H+ + UDP  (cytosol)
   Genes: thiD [WP_013622582_1]

4. Hydroxymethylpyrimidine kinase (GTP)
   4-Amino-5-hydroxymethyl-2-methylpyrimidine + GTP => 4-Amino-2-methyl-5-phosphomethylpyrimidine + GDP + H+  (cytosol)
   Genes: thiD [WP_013622582_1]

5. Phosphopantothenate-cysteine ligase, EC 6.3.2.5
   D-4'-Phosphopantothenate + CTP + L-Cysteine => N-((R)-4-Phosphopantothenoyl)-L-cysteine + CDP + H+ + Phosphate  (cytosol)
   Genes: coaBC [WP_013622850_1]